Urate degradation in Ramlibacter pinisoli

Class: Purine metabolism. Proteins placed by automatic annotation (unreviewed entries).

Other members. Genes: uraD (GON04_10410, A0A6N8IV87)
